Quorum sensing - Cellulomonas chengniuliangii
KEGG pathway cche02024
Organism: Cellulomonas chengniuliangii (Prokaryotes > Bacteria > Actinomycetota > Cellulomonas)
Projected from a reference pathway through KEGG orthologs, so not all of it need apply to this organism.
Class: Cellular Processes > Cellular community - prokaryotes

Quorum sensing (QS) is a regulatory system that allows bacteria to share information about cell density and adjust gene expression accordingly. All QS bacteria produce and release chemical signal molecules called autoinducers (AIs) that increase in concentration as a function of cell density. The most commonly studied AIs belong to one of the following three categories: acylated homoserine lactones, also referred to as AI-1, used by Gram-negative bacteria; peptide signals, used by Gram-positive bacteria; and AI-2, used by both Gram-negative and Gram-positive bacteria. QS can be divided into at least 4 steps: production of AIs by the bacterial cell; release of AIs, either actively or passively, into the surrounding environment; recognition of AIs by specific receptors; and leading to changes in gene regulation once they exceed a threshold concentration. The processes controlled by QS include virulence, competence, conjugation, antibiotic production, motility, sporulation, and biofilm formation.

## Interactions and regulation (reference wiring, genes placed by orthology)
Key: -> activation, -| inhibition, => induced expression, =| repressed expression, --- binding, -+- dissociation, ..> indirect effect, -/- lost interaction, ... state change.
NP064_11125 [luxS] is linked to R-THMF (relation type not given)

## Genes
NP064_11125: S-ribosylhomocysteine lyase [K07173; EC 4.4.1.21]
NP064_06730: anthranilate synthase component I [K01657; EC 4.1.3.27]
NP064_08855: 3-deoxy-7-phosphoheptulonate synthase class II [K01626; EC 2.5.1.54]
NP064_12620: response regulator transcription factor [K07667]
NP064_07510: glutamate decarboxylase [K01580; EC 4.1.1.15]
NP064_07505: APC family permease [K20265]
NP064_13155: amino acid permease [K20265]
NP064_05025: ABC transporter substrate-binding protein [K01999]
NP064_06970: ABC transporter substrate-binding protein [K01999]
NP064_05015: branched-chain amino acid ABC transporter permease [K01997]
NP064_06995: branched-chain amino acid ABC transporter permease [K01997]
NP064_05020: branched-chain amino acid ABC transporter permease [K01998]
NP064_06990: branched-chain amino acid ABC transporter permease [K01998]
NP064_05005: ABC transporter ATP-binding protein [K01995]
NP064_06985: ABC transporter ATP-binding protein [K01995]
NP064_05010: ABC transporter ATP-binding protein [K01996]
NP064_06980: ABC transporter ATP-binding protein [K01996]
NP064_00985: pectate lyase [K01728; EC 4.2.2.2]
NP064_09170: pectate lyase [K01728; EC 4.2.2.2]
NP064_05030: AMP-binding protein [K01897; EC 6.2.1.3]
NP064_08880: AMP-dependent synthetase/ligase [K01897; EC 6.2.1.3]
NP064_09910: AMP-binding protein [K01897; EC 6.2.1.3]
NP064_10630: AMP-dependent synthetase/ligase [K01897; EC 6.2.1.3]
NP064_11230: long-chain-fatty-acid--CoA ligase [K01897; EC 6.2.1.3]
NP064_14740: Crp/Fnr family transcriptional regulator [K10914]
NP064_14475: cellulase family glycosylhydrolase [K01218; EC 3.2.1.78]
ribD (NP064_08095): bifunctional diaminohydroxyphosphoribosylaminopyrimidine deaminase/5-amino-6-(5-phosphoribosylamino)uracil reductase RibD [K11752; EC 3.5.4.26, 1.1.1.193]
NP064_04375: ABC transporter substrate-binding protein [K15580]
NP064_11170: ABC transporter substrate-binding protein [K15580]
NP064_04380: ABC transporter permease [K15581]
NP064_11165: ABC transporter permease [K15581]
NP064_04385: ABC transporter permease [K15582]
NP064_11160: ABC transporter permease [K15582]
NP064_04370: ABC transporter ATP-binding protein [K10823]
NP064_04390: ABC transporter ATP-binding protein [K10823]
NP064_07045: ABC transporter ATP-binding protein [K10823]
NP064_07290: ABC transporter ATP-binding protein [K15583]
NP064_11155: ABC transporter ATP-binding protein [K10823]
NP064_07295: ATP-binding cassette domain-containing protein [K10823]
NP064_05090: ABC transporter substrate-binding protein [K02035]
NP064_07030: ABC transporter substrate-binding protein [K02035]
NP064_07300: ABC transporter substrate-binding protein [K02035]
NP064_14595: ABC transporter substrate-binding protein [K02035]
NP064_14620: ABC transporter substrate-binding protein [K02035]
NP064_05095: ABC transporter permease [K02033]
NP064_07035: ABC transporter permease [K02033]
NP064_07280: ABC transporter permease [K02033]
NP064_14590: ABC transporter permease [K02033]
NP064_14600: ABC transporter permease [K02033]
NP064_05100: ABC transporter permease [K02031]
NP064_07040: ABC transporter permease [K02034]
NP064_07285: ABC transporter permease [K02034]
NP064_14585: ABC transporter permease [K02034]
NP064_14605: ABC transporter permease [K02034]
NP064_05105: ABC transporter ATP-binding protein [K02031]
NP064_14580: ATP-binding cassette domain-containing protein [K02031]
NP064_14610: ABC transporter ATP-binding protein [K02031]
yidC (NP064_16595): membrane protein insertase YidC [K03217]
secE (NP064_13750): preprotein translocase subunit SecE [K03073]
secG (NP064_07160): preprotein translocase subunit SecG [K03075]
secY (NP064_13585): preprotein translocase subunit SecY [K03076]
yajC (NP064_07755): preprotein translocase subunit YajC [K03210]
secA (NP064_11745): preprotein translocase subunit SecA [K03070; EC 7.4.2.8]
ftsY (NP064_10430): signal recognition particle-docking protein FtsY [K03110]
ffh (NP064_10410): signal recognition particle protein [K03106; EC 3.6.5.4]
